Organism: Hordeum vulgare
Source: MapMan bin assignment (PLAZA 5.0)

Genes assigned to this bin (3):
- Horvu_MOREX_1H01G463500
- Horvu_MOREX_3H01G532600
- Horvu_MOREX_5H01G049700

MapMan bin: Protein biosynthesis > ribosome biogenesis > large ribosomal subunit (LSU) > LSU proteome > component RPL36
Identifier: 17.1.2.1.37
Parent bin: Protein biosynthesis > ribosome biogenesis > large ribosomal subunit (LSU) > LSU proteome
